Cell cycle organisation > organelle division > plastid division > ARC5-recruitment factor (PDV)
Beta vulgaris, MapMan bin assignment (PLAZA 5.0)

Identifier: 13.6.1.4
Parent bin: Cell cycle organisation > organelle division > plastid division

Genes assigned to this bin (2):
- EL10Ac3g05352
- EL10Ac9g21774
